Polyprenyl Metabolism in Mycobacterium kansasii ATCC 12478
Subsystem of EMBL GEMs Mycobacterium kansasii ATCC 12478, a genome-scale metabolic model of Mycobacterium kansasii ATCC 12478. It holds 4 reactions and 1 gene.
The model file names no subsystems; reactions are grouped by the subsystem or pathway that their identifiers have in BiGG, VMH, KEGG or MetaCyc, so a group may be only a fragment of its pathway.

1. DCPDPS
   Farnesyl diphosphate + 7 Isopentenyl diphosphate -> 7 Diphosphate + (E,E,E,E,E,E,E,Z,Z) Decaprenyl diphosphate  (cytosol)

2. UDPDPS2
   Isopentenyl diphosphate + (E,E,E,E,E,E,E,Z,Z) Decaprenyl diphosphate -> Diphosphate + Undecaprenyl diphosphate  (cytosol)
   Genes: MKAN_RS04585 [WP_036392649_1]

3. Decaprenyl synthase, EC 2.5.1.91
   Farnesyl diphosphate + 7 Isopentenyl diphosphate -> 7 Diphosphate + All trans Decaprenyl diphosphate  (cytosol)

4. Undecaprenyl-diphosphate synthase
   Isopentenyl diphosphate + All trans Decaprenyl diphosphate -> Diphosphate + Undecaprenyl diphosphate  (cytosol)
   Genes: MKAN_RS04585 [WP_036392649_1]